A KEGG organism pathway
Organism: Bacillus haimaensis (Prokaryotes > Bacteria > Bacilli > Bacillus)
Projected from a reference pathway through KEGG orthologs, so not all of it need apply to this organism.
Only part of this genome's gene assignments is listed here.

## Genes
ABN702_12410: DNA ligase D [K01971; EC 6.5.1.1]
ABN702_12400: Ku protein [K10979]

This pathway is Non-homologous end-joining - Bacillus haimaensis.
KEGG pathway bham03450
Class: Genetic Information Processing > Replication and repair
